Oxidative Phosphorylation in Haliscomenobacter hydrossis DSM 1100
Subsystem of EMBL GEMs Haliscomenobacter hydrossis DSM 1100, a genome-scale metabolic model of Haliscomenobacter hydrossis DSM 1100. It holds 18 reactions and 21 genes.
The model file names no subsystems; reactions are grouped by the subsystem or pathway that their identifiers have in BiGG, VMH, KEGG or MetaCyc, so a group may be only a fragment of its pathway.

reaction | equation | compartment | EC | gene rule | PMID
CA2abc: Calcium transport via ABC system | ATP [cytosol] + H2O [cytosol] + Calcium [extracellular space] => ADP [cytosol] + Calcium [cytosol] + H+ [cytosol] + Phosphate [cytosol] | several | 3.6.3.8 | WP_013766873.1 | -
CYO1bpp_syn: Cytochrome c oxidase, synechocystis (2 protons) | 4 H+ [cytosol] + 0.5 O2 [periplasm] + 2 Ferrocytochrome c6 [periplasm] => 2 H+ [periplasm] + H2O [periplasm] + 2 Ferricytochrome c6 [periplasm] | several | - | - | -
GLCDe: Glucose dehydrogenase (ubiquinone-8 as acceptor) | Ubiquinone-8 [cytosol] + D-Glucose [extracellular space] + H2O [extracellular space] => Ubiquinol-8 [cytosol] + D-Gluconate [extracellular space] + H+ [extracellular space] | several | - | WP_013765969.1 | -
GLCDpp: Glucose dehydrogenase (ubiquinone-8 as acceptor) (periplasm) | Ubiquinone-8 [cytosol] + D-Glucose [periplasm] + H2O [periplasm] => Ubiquinol-8 [cytosol] + D-Gluconate [periplasm] + H+ [periplasm] | several | - | WP_013763204.1 or WP_013764594.1 or WP_013765969.1 or WP_013766312.1 | -
HYD1: Hydrogenase (ubiquinone-8: 2 protons) | 2 H+ [cytosol] + H2 [cytosol] + Ubiquinone-8 [cytosol] => Ubiquinol-8 [cytosol] + 2 H+ [extracellular space] | several | - | WP_013764259.1 and WP_013764260.1 and WP_013764261.1 | -
HYD1pp: Hydrogenase (ubiquinone-8: 2 protons) (periplasm) | 2 H+ [cytosol] + H2 [cytosol] + Ubiquinone-8 [cytosol] => Ubiquinol-8 [cytosol] + 2 H+ [periplasm] | several | - | WP_013764259.1 and WP_013764260.1 and WP_013764261.1 | -
HYD2pp: Hydrogenase (menaquinone8: 2 protons) (periplasm) | 2 H+ [cytosol] + H2 [cytosol] + Menaquinone 8 [cytosol] => Menaquinol 8 [cytosol] + 2 H+ [periplasm] | several | - | WP_013764259.1 and WP_013764260.1 and WP_013764261.1 | -
L_LACD2: L-Lactate dehydrogenase (ubiquinone) | L-Lactate + Ubiquinone-8 => Pyruvate + Ubiquinol-8 | cytosol | 1.1.2.3 | WP_013763087.1 | -
L_LACD3: L-Lactate dehydrogenase (menaquinone) | L-Lactate + Menaquinone 8 => Menaquinol 8 + Pyruvate | cytosol | 1.1.2.3 | WP_013763087.1 | -
NADH10: NADH dehydrogenase (menaquinone-8 & 0 protons) | H+ + Menaquinone 8 + Nicotinamide adenine dinucleotide - reduced => Menaquinol 8 + Nicotinamide adenine dinucleotide | cytosol | - | WP_013763304.1 | -
NADH5: NADH dehydrogenase (ubiquinone-8 ) | H+ + Nicotinamide adenine dinucleotide - reduced + Ubiquinone-8 => Nicotinamide adenine dinucleotide + Ubiquinol-8 | cytosol | - | WP_013763304.1 | -
NADPHQR2: NADPH Quinone Reductase (Ubiquinone-8) | H+ + Nicotinamide adenine dinucleotide phosphate - reduced + Ubiquinone-8 => Nicotinamide adenine dinucleotide phosphate + Ubiquinol-8 | cytosol | - | WP_013769177.1 | -
QRr | H+ + Nicotinamide adenine dinucleotide phosphate - reduced + Ubiquinone => Nicotinamide adenine dinucleotide phosphate + Ubiquinol | cytosol | - | WP_013767180.1 | -
TRDR: Thioredoxin reductase (NADPH) | H+ + Nicotinamide adenine dinucleotide phosphate - reduced + Oxidized thioredoxin => Nicotinamide adenine dinucleotide phosphate + Reduced thioredoxin | cytosol | 1.8.1.9 | WP_013763058.1 or WP_013765000.1 or WP_013766081.1 or WP_013766141.1 or WP_013768233.1 or WP_013768239.1 or (WP_013762754.1 and WP_013768233.1) or (WP_013763058.1 and WP_013768233.1) or (WP_013764724.1 and WP_013768233.1) or (WP_013765327.1 and WP_013768233.1) or (WP_013766081.1 and WP_013768233.1) | -
HYD3: Hydrogenase (Demethylmenaquinone-8: 2 protons) | 2-Demethylmenaquinone 8 [cytosol] + 2 H+ [cytosol] + H2 [cytosol] => 2-Demethylmenaquinol 8 [cytosol] + 2 H+ [extracellular space] | several | 1.18.99.1 | WP_013764259.1 and WP_013764260.1 and WP_013764261.1 | -
TMAOR2e: Trimethylamine N-oxide reductase (demethylmenaquinol 8) | 2-Demethylmenaquinol 8 [cytosol] + H+ [extracellular space] + Trimethylamine N-oxide [extracellular space] => 2-Demethylmenaquinone 8 [cytosol] + H2O [extracellular space] + Trimethylamine [extracellular space] | several | - | - | -
HYD3pp: Hydrogenase (Demethylmenaquinone-8: 2 protons) (periplasm) | 2-Demethylmenaquinone 8 [cytosol] + 2 H+ [cytosol] + H2 [cytosol] => 2-Demethylmenaquinol 8 [cytosol] + 2 H+ [periplasm] | several | 1.18.99.1 | WP_013764259.1 and WP_013764260.1 and WP_013764261.1 | -
NADH9: NADH dehydrogenase (demethylmenaquinone-8 & 0 protons) | 2-Demethylmenaquinone 8 + H+ + Nicotinamide adenine dinucleotide - reduced => 2-Demethylmenaquinol 8 + Nicotinamide adenine dinucleotide | cytosol | - | WP_013763304.1 | -